CDP-diacylglycerol biosynthesis in Vibrio aquimaris

Class: Phospholipid metabolism. Proteins placed by automatic annotation (unreviewed entries).

Sub-pathway: CDP-diacylglycerol from sn-glycerol 3-phosphate
Step 1 of 3: glycerol-3-phosphate 1-O-acyltransferase (EC 2.3.1.15). Genes: plsB (FIV01_13780, A0A5P9CMM0)
  sn-glycerol 3-phosphate + an acyl-CoA = a 1-acyl-sn-glycero-3-phosphate + CoA [RHEA:15325]
Step 2 of 3: 1-acylglycerol-3-phosphate O-acyltransferase (EC 2.3.1.51). Genes: plsC1 (FIV01_03205, A0A5P9CGJ9), plsC2 (FIV01_12910, A0A5P9CLY8)
  a 1-acyl-sn-glycero-3-phosphate + an acyl-CoA = a 1,2-diacyl-sn-glycero-3-phosphate + CoA [RHEA:19709]
Step 3 of 3: phosphatidate cytidylyltransferase (EC 2.7.7.41). Genes: cdsA (FIV01_11215, A0A5P9CLZ1)
  a 1,2-diacyl-sn-glycero-3-phosphate + CTP + H(+) = a CDP-1,2-diacyl-sn-glycerol + diphosphate [RHEA:16229]
